9749 (GEMsforTrophicLevels): Ubiquinone synthesis
Organism: Delphinapterus leucas
10 reactions and 3 genes.

1. 3- (4-Hydroxyphenyl-)Lactate Formation, EC 1.1.1.222, 1.1.1.237
   4-hydroxyphenylpyruvate + H+ + NADH -> NAD+ + 4-hydroxyphenyllactate  (mitochondria)
   Evidence: PMID 11583838, 12232327

2. 4-Hydroxycinnamate Formation, EC 4.2.1.-
   4-hydroxyphenyllactate -> H2O + 4-coumarate  (mitochondria)
   Evidence: PMID 11583838, 12232327

3. P-Coumaroyl Coenzyme A Formation, EC 6.2.1.12
   ATP + CoA + 4-coumarate -> AMP + PPi + 4-coumaroyl-CoA  (mitochondria)
   Evidence: PMID 11583838, 12232327

4. 4-Hydroxybenzoyl Coenzyme A Formation
   CoA + H2O + NAD+ + 4-coumaroyl-CoA -> acetyl-CoA + H+ + NADH + 4-hydroxybenzoyl-CoA  (mitochondria)
   Evidence: PMID 11583838, 12232327

5. 4-Hydroxybenzoate Formation, EC 3.1.2.23
   H2O + 4-hydroxybenzoyl-CoA -> 4-hydroxybenzoate + CoA + H+  (mitochondria)
   Evidence: PMID 11583838, 12232327

6. Hydroxylation of 3-Decaprenyl-4-Hydroxybenzoate (NADH)
   3-decaprenyl-4-hydroxybenzoate + H+ + NADH + O2 -> 3,4-dihydroxy-5-all-trans-decaprenylbenzoate + H2O + NAD+  (mitochondria)
   Evidence: PMID 11051212

7. Ubiquinone Biosynthesis Monooxgenase Coq6
   2-methoxy-6-(all-trans-decaprenyl)phenol + O2 -> H2O + 2-Decaprenyl-6-Methoxy-1,4-Benzoquinone  (mitochondria)
   Genes: COQ6
   Evidence: PMID 11051212, 1965190, 7380842

8. Ubiquinone Biosynthesis Methyltransferase Coq5
   SAM + 2-Decaprenyl-6-Methoxy-1,4-Benzoquinone -> H+ + SAH + 2-Decaprenyl-6-Methoxy-3-Methyl-1,4-Benzoquinone  (mitochondria)
   Evidence: PMID 10777520, 1965190, 7380842

9. Ubiquinone Biosynthesis Coq7, EC 3.1.1.1
   H+ + NADPH + O2 + 2-Decaprenyl-6-Methoxy-3-Methyl-1,4-Benzoquinone -> H2O + NADP+ + 2-Decaprenyl-5-Hydroxy-6-Methoxy-3-Methyl-1,4-Benzoquinone  (mitochondria)
   Genes: COQ7
   Evidence: PMID 11051212, 1965190, 7380842

10. Methyltransferase Coq3
   SAM + 2-Decaprenyl-5-Hydroxy-6-Methoxy-3-Methyl-1,4-Benzoquinone -> H+ + SAH + ubiquinone  (mitochondria)
   Genes: COQ3
   Evidence: PMID 10777520, 11051212, 1965190, 7380842

Genes: COQ3, COQ6, COQ7